Organism: Danio rerio

Receptors in cell-cell communication lists:
- csf1ra: listed by ConnectomeDB2025; inferred from the human pair; PMID 18467591
- ptprz1a: listed by ConnectomeDB2025; inferred from the human pair; PMID 23744080

Ligand: il34